Organism: Mesorhizobium wenxiniae. Proteins placed by automatic annotation (unreviewed entries).

Member: anhydro-N-acetylmuramic acid kinase (EC 2.7.1.170). Genes: anmK (CIT31_07910, A0A271KIY8)
  1,6-anhydro-N-acetyl-beta-muramate + ATP + H2O = N-acetyl-D-muramate 6-phosphate + ADP + H(+) [RHEA:24952]
Member: N-acetylmuramic acid 6-phosphate etherase (EC 4.2.1.126). Genes: murQ (CIT31_07920, A0A271KJZ9)
  N-acetyl-D-muramate 6-phosphate + H2O = N-acetyl-D-glucosamine 6-phosphate + (R)-lactate [RHEA:26410]

Pathway: 1,6-anhydro-N-acetylmuramate degradation (amino-sugar metabolism) in Mesorhizobium wenxiniae.
